TMEM33: predicted functional interactions
Reactome functional interaction network. Organism: Homo sapiens.

TMEM33 has a predicted functional interaction (classifier score) with CYLD (0.89).